Fatty acid degradation - Roseimaritima ulvae
KEGG pathway rul00071
Organism: Roseimaritima ulvae (Prokaryotes > Bacteria > Planctomycetota > Roseimaritima)
The steps and any description are KEGG's general ones. This genome's genes are matched to them by orthology.
Class: Metabolism > Lipid metabolism

Reactions
- trans-Hexadec-2-enoyl-CoA <=> (S)-3-Hydroxyhexadecanoyl-CoA. (S)-3-Hydroxyhexadecanoyl-CoA <=> trans-Hexadec-2-enoyl-CoA + H2O (R04738, EC 4.2.1.17). Catalysed by 3-hydroxyacyl-CoA dehydrogenase / enoyl-CoA hydratase / 3-hydroxybutyryl-CoA epimerase: fadJ (UC8_39480); 3-hydroxyacyl-CoA dehydrogenase / enoyl-CoA hydratase / 3-hydroxybutyryl-CoA epimerase / enoyl-CoA isomerase: fadB (UC8_46190).
- (S)-3-Hydroxyhexadecanoyl-CoA <=> 3-Oxopalmitoyl-CoA. (S)-3-Hydroxyhexadecanoyl-CoA + NAD+ <=> 3-Oxopalmitoyl-CoA + NADH + H+ (R04737, EC 1.1.1.35). Catalysed by 3-hydroxyacyl-CoA dehydrogenase / enoyl-CoA hydratase / 3-hydroxybutyryl-CoA epimerase: fadJ; 3-hydroxyacyl-CoA dehydrogenase / enoyl-CoA hydratase / 3-hydroxybutyryl-CoA epimerase / enoyl-CoA isomerase: fadB.
- trans-Tetradec-2-enoyl-CoA <=> (S)-3-Hydroxytetradecanoyl-CoA. (S)-3-Hydroxytetradecanoyl-CoA <=> trans-Tetradec-2-enoyl-CoA + H2O (R04740, EC 4.2.1.17). Catalysed by 3-hydroxyacyl-CoA dehydrogenase / enoyl-CoA hydratase / 3-hydroxybutyryl-CoA epimerase: fadJ; 3-hydroxyacyl-CoA dehydrogenase / enoyl-CoA hydratase / 3-hydroxybutyryl-CoA epimerase / enoyl-CoA isomerase: fadB.
- (S)-3-Hydroxytetradecanoyl-CoA <=> 3-Oxotetradecanoyl-CoA. (S)-3-Hydroxytetradecanoyl-CoA + NAD+ <=> 3-Oxotetradecanoyl-CoA + NADH (R04739, EC 1.1.1.35). Catalysed by 3-hydroxyacyl-CoA dehydrogenase / enoyl-CoA hydratase / 3-hydroxybutyryl-CoA epimerase: fadJ; 3-hydroxyacyl-CoA dehydrogenase / enoyl-CoA hydratase / 3-hydroxybutyryl-CoA epimerase / enoyl-CoA isomerase: fadB.
- 2-trans-Dodecenoyl-CoA <=> (S)-3-Hydroxydodecanoyl-CoA. (S)-3-Hydroxydodecanoyl-CoA <=> 2-trans-Dodecenoyl-CoA + H2O (R04170, EC 4.2.1.17). Catalysed by 3-hydroxyacyl-CoA dehydrogenase / enoyl-CoA hydratase / 3-hydroxybutyryl-CoA epimerase: fadJ; 3-hydroxyacyl-CoA dehydrogenase / enoyl-CoA hydratase / 3-hydroxybutyryl-CoA epimerase / enoyl-CoA isomerase: fadB.
- (S)-3-Hydroxydodecanoyl-CoA <=> 3-Oxododecanoyl-CoA. (S)-3-Hydroxydodecanoyl-CoA + NAD+ <=> 3-Oxododecanoyl-CoA + NADH + H+ (R04741, EC 1.1.1.35). Catalysed by 3-hydroxyacyl-CoA dehydrogenase / enoyl-CoA hydratase / 3-hydroxybutyryl-CoA epimerase: fadJ; 3-hydroxyacyl-CoA dehydrogenase / enoyl-CoA hydratase / 3-hydroxybutyryl-CoA epimerase / enoyl-CoA isomerase: fadB.
- trans-Dec-2-enoyl-CoA <=> (S)-Hydroxydecanoyl-CoA. (S)-Hydroxydecanoyl-CoA <=> trans-Dec-2-enoyl-CoA + H2O (R04744, EC 4.2.1.17). Catalysed by 3-hydroxyacyl-CoA dehydrogenase / enoyl-CoA hydratase / 3-hydroxybutyryl-CoA epimerase: fadJ; 3-hydroxyacyl-CoA dehydrogenase / enoyl-CoA hydratase / 3-hydroxybutyryl-CoA epimerase / enoyl-CoA isomerase: fadB.
- trans-Oct-2-enoyl-CoA <=> (S)-3-Hydroxyoctanoyl-CoA. (S)-3-Hydroxyoctanoyl-CoA <=> trans-Oct-2-enoyl-CoA + H2O (R04746, EC 4.2.1.17). Catalysed by 3-hydroxyacyl-CoA dehydrogenase / enoyl-CoA hydratase / 3-hydroxybutyryl-CoA epimerase: fadJ; 3-hydroxyacyl-CoA dehydrogenase / enoyl-CoA hydratase / 3-hydroxybutyryl-CoA epimerase / enoyl-CoA isomerase: fadB.
- (S)-3-Hydroxyoctanoyl-CoA <=> 3-Oxooctanoyl-CoA. (S)-3-Hydroxyoctanoyl-CoA + NAD+ <=> 3-Oxooctanoyl-CoA + NADH + H+ (R04745, EC 1.1.1.35). Catalysed by 3-hydroxyacyl-CoA dehydrogenase / enoyl-CoA hydratase / 3-hydroxybutyryl-CoA epimerase: fadJ; 3-hydroxyacyl-CoA dehydrogenase / enoyl-CoA hydratase / 3-hydroxybutyryl-CoA epimerase / enoyl-CoA isomerase: fadB.
- trans-Hex-2-enoyl-CoA <=> (S)-Hydroxyhexanoyl-CoA. (S)-Hydroxyhexanoyl-CoA <=> trans-Hex-2-enoyl-CoA + H2O (R04749, EC 4.2.1.17). Catalysed by 3-hydroxyacyl-CoA dehydrogenase / enoyl-CoA hydratase / 3-hydroxybutyryl-CoA epimerase: fadJ; 3-hydroxyacyl-CoA dehydrogenase / enoyl-CoA hydratase / 3-hydroxybutyryl-CoA epimerase / enoyl-CoA isomerase: fadB.
- (S)-Hydroxyhexanoyl-CoA <=> 3-Oxohexanoyl-CoA. (S)-Hydroxyhexanoyl-CoA + NAD+ <=> 3-Oxohexanoyl-CoA + NADH + H+ (R04748, EC 1.1.1.35). Catalysed by 3-hydroxyacyl-CoA dehydrogenase / enoyl-CoA hydratase / 3-hydroxybutyryl-CoA epimerase: fadJ; 3-hydroxyacyl-CoA dehydrogenase / enoyl-CoA hydratase / 3-hydroxybutyryl-CoA epimerase / enoyl-CoA isomerase: fadB.
- Crotonoyl-CoA <=> (S)-3-Hydroxybutanoyl-CoA. (S)-3-Hydroxybutanoyl-CoA <=> Crotonoyl-CoA + H2O (R03026, EC 4.2.1.17). Catalysed by 3-hydroxyacyl-CoA dehydrogenase / enoyl-CoA hydratase / 3-hydroxybutyryl-CoA epimerase: fadJ; 3-hydroxyacyl-CoA dehydrogenase / enoyl-CoA hydratase / 3-hydroxybutyryl-CoA epimerase / enoyl-CoA isomerase: fadB.
- (S)-3-Hydroxybutanoyl-CoA <=> Acetoacetyl-CoA. (S)-3-Hydroxybutanoyl-CoA + NAD+ <=> Acetoacetyl-CoA + NADH + H+ (R01975, EC 1.1.1.35). Catalysed by 3-hydroxyacyl-CoA dehydrogenase / enoyl-CoA hydratase / 3-hydroxybutyryl-CoA epimerase: fadJ; 3-hydroxyacyl-CoA dehydrogenase / enoyl-CoA hydratase / 3-hydroxybutyryl-CoA epimerase / enoyl-CoA isomerase: fadB.
- Hexadecanoic acid <=> Palmitoyl-CoA. ATP + Hexadecanoic acid + CoA <=> AMP + Palmitoyl-CoA + Diphosphate (R01280, EC 6.2.1.3). Catalysed by long-chain-fatty-acid---CoA ligase: lcfB_2 (UC8_23840), lcfB_3 (UC8_39500).
- (S)-3-Hydroxybutanoyl-CoA <=> (R)-3-Hydroxybutanoyl-CoA (R03276, EC 5.1.2.3). Catalysed by 3-hydroxyacyl-CoA dehydrogenase / enoyl-CoA hydratase / 3-hydroxybutyryl-CoA epimerase: fadJ; 3-hydroxyacyl-CoA dehydrogenase / enoyl-CoA hydratase / 3-hydroxybutyryl-CoA epimerase / enoyl-CoA isomerase: fadB.
- Acyl-carrier protein + Long-chain fatty acid <=> Long-chain acyl-[acyl-carrier protein]. ATP + Long-chain fatty acid + Acyl-carrier protein <=> AMP + Diphosphate + Long-chain acyl-[acyl-carrier protein] (R01406, EC 6.2.1.20). Catalysed by acyl-[acyl-carrier-protein]-phospholipid O-acyltransferase / long-chain-fatty-acid--[acyl-carrier-protein] ligase: aas (UC8_05100).
- cis,cis-3,6-Dodecadienoyl-CoA <=> trans,cis-Lauro-2,6-dienoyl-CoA (R04756, EC 5.3.3.8). Catalysed by 3-hydroxyacyl-CoA dehydrogenase / enoyl-CoA hydratase / 3-hydroxybutyryl-CoA epimerase / enoyl-CoA isomerase: fadB.
- Aldehyde <=> Fatty acid. Aldehyde + NAD+ + H2O <=> Fatty acid + NADH + H+ (R00631, EC 1.2.1.3). Catalysed by aldehyde dehydrogenase (NAD+): puuC (UC8_41200), betB (UC8_08350).

Modules complete in this genome
- beta-Oxidation, acyl-CoA synthesis (M00086)
